Cell Envelope Biosynthesis in Anaerolinea thermolimosa IMO 1
Subsystem of EMBL GEMs Anaerolinea thermolimosa IMO 1, a genome-scale metabolic model of Anaerolinea thermolimosa IMO 1. It holds 68 reactions and 35 genes.
The model file names no subsystems; reactions are grouped by the subsystem or pathway that their identifiers have in BiGG, VMH, KEGG or MetaCyc, so a group may be only a fragment of its pathway.

1. 3-hydroxyacyl-[acyl-carrier-protein] dehydratase (n-C14:0) (3HAD140), EC 4.2.1.59
   (R)-3-Hydroxytetradecanoyl-[acyl-carrier protein] -> H2O + Trans-Tetradec-2-enoyl-[acyl-carrier protein]  (cytosol)

2. Enoyl-[acyl-carrier-protein] reductase (NADH) (n-C14:0) (EAR140x), EC 2.3.1.-
   H+ + NADH + Trans-Tetradec-2-enoyl-[acyl-carrier protein] -> Myristoyl-ACP (n-C14:0ACP) + NAD+  (cytosol)

3. D-alanine-D-alanine ligase (reversible) (ALAALAr), EC 6.3.2.4
   2 D-Alanine + ATP <-> ADP + D-Alanyl-D-alanine + H+ + Phosphate  (cytosol)
   Genes: WP_062188858.1 or WP_062192816.1 or WP_062196397.1

4. UDP-N-acetylmuramoyl-L-alanyl-D-glutamyl-meso-2,6-diaminopimeloyl-D-alanyl-D-alanine synthetase (UGMDDS), EC 6.3.2.10
   D-Alanyl-D-alanine + ATP + UDP-N-acetylmuramoyl-L-alanyl-D-gamma-glutamyl-meso-2,6-diaminopimelate -> ADP + H+ + Phosphate + UDP-N-acetylmuramoyl-L-alanyl-D-glutamyl-meso-2,6-diaminopimeloyl-D-alanyl-D-alanine  (cytosol)
   Genes: WP_062192793.1

5. Phospho-N-acetylmuramoyl-pentapeptide-transferase (meso-2,6-diaminopimelate) (PAPPT3), EC 2.7.8.13
   Undecaprenyl phosphate + UDP-N-acetylmuramoyl-L-alanyl-D-glutamyl-meso-2,6-diaminopimeloyl-D-alanyl-D-alanine -> Undecaprenyl-diphospho-N-acetylmuramoyl-L-alanyl-D-glutamyl-meso-2,6-diaminopimeloyl-D-alanyl-D-alanine + UMP  (cytosol)
   Genes: WP_062192795.1

6. UDP-N-acetylglucosamine-N-acetylmuramyl-(pentapeptide)pyrophosphoryl-undecaprenol N-acetylglucosamine transferase (UAGPT3), EC 2.4.1.227
   UDP-N-acetyl-D-glucosamine + Undecaprenyl-diphospho-N-acetylmuramoyl-L-alanyl-D-glutamyl-meso-2,6-diaminopimeloyl-D-alanyl-D-alanine -> H+ + Undecaprenyl-diphospho-N-acetylmuramoyl-(N-acetylglucosamine)-L-ala-D-glu-meso-2,6-diaminopimeloyl-D-ala-D-ala + UDP  (cytosol)
   Genes: WP_062189261.1 or WP_084001331.1

7. Fatty-acid-CoA ligase (decanoate transport via vectoral Co-A coupling) (FACOAL100t2pp)
   ATP [cytosol] + CoA [cytosol] + Decanoate (n-C10:0) [periplasm] + H+ [periplasm] -> AMP [cytosol] + Decanoyl-CoA (n-C10:0CoA) [cytosol] + H+ [cytosol] + Diphosphate [cytosol]
   Genes: WP_062192580.1 or WP_062196335.1

8. Fatty-acid-CoA thioesterase (decanoate) (FACOAE100), EC 3.1.2.2
   Decanoyl-CoA (n-C10:0CoA) + H2O -> CoA + Decanoate (n-C10:0) + H+  (cytosol)

9. Fatty-acid-CoA ligase (dodecanoate transport via vectoral Co-A coupling) (FACOAL120t2pp)
   ATP [cytosol] + CoA [cytosol] + Dodecanoate (n-C12:0) [periplasm] + H+ [periplasm] -> AMP [cytosol] + Dodecanoyl-CoA (n-C12:0CoA) [cytosol] + H+ [cytosol] + Diphosphate [cytosol]
   Genes: WP_062192580.1 or WP_062196335.1

10. Fatty-acid-CoA thioesterase (dodecanoate) (FACOAE120), EC 3.1.2.2
   Dodecanoyl-CoA (n-C12:0CoA) + H2O -> CoA + Dodecanoate (n-C12:0) + H+  (cytosol)

11. Acyl-[acyl-carrier-protein] synthetase  (n-C12:0) (AACPS7), EC 6.2.1.
   Acyl carrier protein + ATP + Dodecanoate (n-C12:0) -> AMP + Dodecanoyl-ACP (n-C12:0ACP) + Diphosphate  (cytosol)

12. Fatty-acid-CoA ligase (tetradecanoate transport via vectoral Co-A coupling) (FACOAL140t2pp)
   ATP [cytosol] + CoA [cytosol] + H+ [periplasm] + Tetradecanoate (n-C14:0) [periplasm] -> AMP [cytosol] + H+ [cytosol] + Diphosphate [cytosol] + Tetradecanoyl-CoA (n-C14:0CoA) [cytosol]
   Genes: WP_062192580.1 or WP_062196335.1

13. Fatty-acid-CoA thioesterase (tetradecanoate) (FACOAE140), EC 3.1.2.2
   H2O + Tetradecanoyl-CoA (n-C14:0CoA) -> CoA + H+ + Tetradecanoate (n-C14:0)  (cytosol)

14. Acyl-[acyl-carrier-protein] synthetase (n-C14:0) (AACPS1), EC 6.2.1.20
   Acyl carrier protein + ATP + Tetradecanoate (n-C14:0) -> AMP + Myristoyl-ACP (n-C14:0ACP) + Diphosphate  (cytosol)

15. Fatty-acid-CoA ligase (tetradecenoate transport via vectoral Co-A coupling) (FACOAL141t2pp)
   ATP [cytosol] + CoA [cytosol] + H+ [periplasm] + Tetradecenoate (n-C14:1) [periplasm] -> AMP [cytosol] + H+ [cytosol] + Diphosphate [cytosol] + Tetradecenoyl-CoA (n-C14:1CoA) [cytosol]
   Genes: WP_062192580.1 or WP_062196335.1

16. Fatty-acid-CoA thioesterase (tetradecenoate) (FACOAE141)
   H2O + Tetradecenoyl-CoA (n-C14:1CoA) -> CoA + H+ + Tetradecenoate (n-C14:1)  (cytosol)

17. Acyl-[acyl-carrier-protein] synthetase  (n-C14:1) (AACPS2), EC 6.2.1.20
   Acyl carrier protein + ATP + Tetradecenoate (n-C14:1) -> AMP + Diphosphate + Cis-tetradec-7-enoyl-[acyl-carrier protein] (n-C14:1)  (cytosol)

18. Fatty-acid-CoA ligase (hexadecanoate transport via vectoral Co-A coupling) (FACOAL160t2pp)
   ATP [cytosol] + CoA [cytosol] + H+ [periplasm] + Hexadecanoate (n-C16:0) [periplasm] -> AMP [cytosol] + H+ [cytosol] + Palmitoyl-CoA (n-C16:0CoA) [cytosol] + Diphosphate [cytosol]
   Genes: WP_062192580.1 or WP_062196335.1

19. Fatty-acid-CoA thioesterase (hexadecanoate) (FACOAE160), EC 3.1.2.22
   H2O + Palmitoyl-CoA (n-C16:0CoA) -> CoA + H+ + Hexadecanoate (n-C16:0)  (cytosol)

20. Acyl-[acyl-carrier-protein] synthetase  (n-C16:0) (AACPS3), EC 6.2.1.20
   Acyl carrier protein + ATP + Hexadecanoate (n-C16:0) -> AMP + Palmitoyl-ACP (n-C16:0ACP) + Diphosphate  (cytosol)

21. Fatty-acid-CoA ligase (hexadecenoate transport via vectoral Co-A coupling) (FACOAL161t2pp)
   ATP [cytosol] + CoA [cytosol] + H+ [periplasm] + Hexadecenoate (n-C16:1) [periplasm] -> AMP [cytosol] + H+ [cytosol] + Hexadecenoyl-CoA (n-C16:1CoA) [cytosol] + Diphosphate [cytosol]
   Genes: WP_062192580.1 or WP_062196335.1

22. Fatty-acid-CoA thioesterase (hexadecenoate) (FACOAE161)
   H2O + Hexadecenoyl-CoA (n-C16:1CoA) -> CoA + H+ + Hexadecenoate (n-C16:1)  (cytosol)

23. Acyl-[acyl-carrier-protein] synthetase  (n-C16:1) (AACPS4)
   Acyl carrier protein + ATP + Hexadecenoate (n-C16:1) -> AMP + Cis-hexadec-9-enoyl-[acyl-carrier protein] (n-C16:1) + Diphosphate  (cytosol)

24. Fatty-acid-CoA ligase (octadecanoate transport via vectoral Co-A coupling) (FACOAL180t2pp)
   ATP [cytosol] + CoA [cytosol] + H+ [periplasm] + Octadecanoate (n-C18:0) [periplasm] -> AMP [cytosol] + H+ [cytosol] + Diphosphate [cytosol] + Stearoyl-CoA (n-C18:0CoA) [cytosol]
   Genes: WP_062192580.1 or WP_062196335.1

25. Fatty-acid-CoA thioesterase (octadecanoate) (FACOAE180), EC 3.1.2.2
   H2O + Stearoyl-CoA (n-C18:0CoA) -> CoA + H+ + Octadecanoate (n-C18:0)  (cytosol)

26. Acyl-[acyl-carrier-protein] synthetase  (n-C18:0) (AACPS6), EC 6.2.1.20
   Acyl carrier protein + ATP + Octadecanoate (n-C18:0) -> AMP + Octadecanoyl-ACP (n-C18:0ACP) + Diphosphate  (cytosol)

27. Fatty-acid-CoA ligase (octadecenoate transport via vectoral Co-A coupling) (FACOAL181t2pp)
   ATP [cytosol] + CoA [cytosol] + H+ [periplasm] + Octadecenoate (n-C18:1) [periplasm] -> AMP [cytosol] + H+ [cytosol] + Octadecenoyl-CoA (n-C18:1CoA) [cytosol] + Diphosphate [cytosol]
   Genes: WP_062192580.1 or WP_062196335.1

28. Fatty-acid-CoA thioesterase (octadecenoate) (FACOAE181)
   H2O + Octadecenoyl-CoA (n-C18:1CoA) -> CoA + H+ + Octadecenoate (n-C18:1)  (cytosol)

29. Acyl-[acyl-carrier-protein] synthetase  (n-C18:1) (AACPS5)
   Acyl carrier protein + ATP + Octadecenoate (n-C18:1) -> AMP + Cis-octadec-11-enoyl-[acyl-carrier protein] (n-C18:1) + Diphosphate  (cytosol)

30. Fatty-acid-CoA ligase (hexanoate transport via vectoral Co-A coupling) (FACOAL60t2pp)
   ATP [cytosol] + CoA [cytosol] + H+ [periplasm] + Hexanoate (n-C6:0) [periplasm] -> AMP [cytosol] + H+ [cytosol] + Hexanoyl-CoA (n-C6:0CoA) [cytosol] + Diphosphate [cytosol]
   Genes: WP_062192580.1 or WP_062196335.1

31. Fatty-acid-CoA thioesterase (hexanoate) (FACOAE60)
   H2O + Hexanoyl-CoA (n-C6:0CoA) -> CoA + H+ + Hexanoate (n-C6:0)  (cytosol)

32. Fatty-acid-CoA ligase (octanoate transport via vectoral Co-A coupling) (FACOAL80t2pp)
   ATP [cytosol] + CoA [cytosol] + H+ [periplasm] + Octanoate (n-C8:0) [periplasm] -> AMP [cytosol] + H+ [cytosol] + Octanoyl-CoA (n-C8:0CoA) [cytosol] + Diphosphate [cytosol]
   Genes: WP_062192580.1 or WP_062196335.1

33. Fatty-acid-CoA thioesterase (octanoate) (FACOAE80)
   H2O + Octanoyl-CoA (n-C8:0CoA) -> CoA + H+ + Octanoate (n-C8:0)  (cytosol)

34. Glucosamine-1-phosphate N-acetyltransferase (G1PACT), EC 2.3.1.157
   Acetyl-CoA + D-Glucosamine 1-phosphate -> N-Acetyl-D-glucosamine 1-phosphate + CoA + H+  (cytosol)
   Genes: WP_062193564.1 or WP_084001580.1

35. UDP-N-acetylglucosamine diphosphorylase (UAGDP), EC 2.7.7.23
   N-Acetyl-D-glucosamine 1-phosphate + H+ + UTP -> Diphosphate + UDP-N-acetyl-D-glucosamine  (cytosol)
   Genes: WP_062193564.1 or WP_084001580.1

36. UDP-N-acetylglucosamine 1-carboxyvinyltransferase (UAGCVT), EC 2.5.1.7
   Phosphoenolpyruvate + UDP-N-acetyl-D-glucosamine -> Phosphate + UDP-N-acetyl-3-O-(1-carboxyvinyl)-D-glucosamine  (cytosol)
   Genes: WP_062189600.1

37. UDP-N-acetylenolpyruvoylglucosamine reductase (UAPGR), EC 1.3.1.98
   H+ + NADPH + UDP-N-acetyl-3-O-(1-carboxyvinyl)-D-glucosamine -> NADP+ + UDP-N-acetylmuramate  (cytosol)
   Genes: WP_084001332.1

38. UDP-N-acetylmuramoyl-L-alanine synthetase (UAMAS), EC 6.3.2.8
   L-Alanine + ATP + UDP-N-acetylmuramate -> ADP + H+ + Phosphate + UDP-N-acetylmuramoyl-L-alanine  (cytosol)
   Genes: WP_062192808.1

39. UDP-N-acetylmuramoyl-L-alanyl-D-glutamate synthetase (UAMAGS), EC 6.3.2.9
   ATP + D-Glutamate + UDP-N-acetylmuramoyl-L-alanine -> ADP + H+ + Phosphate + UDP-N-acetylmuramoyl-L-alanyl-D-glutamate  (cytosol)
   Genes: WP_062192798.1

40. UDP-N-acetylmuramoyl-L-alanyl-D-glutamyl-meso-2,6-diaminopimelate synthetase (UAAGDS), EC 6.3.2.13
   Meso-2,6-Diaminoheptanedioate + ATP + UDP-N-acetylmuramoyl-L-alanyl-D-glutamate -> ADP + H+ + Phosphate + UDP-N-acetylmuramoyl-L-alanyl-D-gamma-glutamyl-meso-2,6-diaminopimelate  (cytosol)
   Genes: WP_084001137.1

41. Alpha-D-glucose cytidylyltransferase (G1PCTYT), EC 2.7.7.33
   CTP + D-Glucose 1-phosphate + H+ <-> Diphosphate + CDP-glucose  (cytosol)

42. CDP glucose 4 6 dehydratase (CDPGLC46DH), EC 4.2.1.45
   CDP-glucose -> H2O + CDP-4-dehydro-6-deoxy-D-glucose  (cytosol)

43. CDP 4 dehydro 6 deoxyglucose reductase (CDP4D6DGLCRx)
   H+ + NADH + CDP-4-dehydro-6-deoxy-D-glucose -> H2O + NAD+ + CDP-4-dehydro-3-6-dideoxy-D-glucose  (cytosol)

44. CDP abequose synthase (CDPABEQS)
   H+ + NADH + CDP-4-dehydro-3-6-dideoxy-D-glucose -> NAD+ + CDP-abequose  (cytosol)

45. Abequosyl transferase (UDCPAT)
   CDP-abequose + Undecaprenyl diphosphate galactose-rhamnose-mannose -> CDP + H+ + Undecaprenyl diphosphate galactose-rhamnose-mannose-abequose  (cytosol)

46. O-antigen Acetyl-Transferase (OACT)
   Acetyl-CoA + Undecaprenyl diphosphate galactose-rhamnose-mannose-abequose -> CoA + Undecaprenyl diphosphate galactose-rhamnose-mannose-abequose-acetyl  (cytosol)

47. Glucose-1-phosphate thymidylyltransferase (G1PTT), EC 2.7.7.24
   DTTP + D-Glucose 1-phosphate + H+ -> DTDPglucose + Diphosphate  (cytosol)
   Genes: WP_062188778.1 or WP_062188910.1

48. DTDPglucose 4,6-dehydratase (TDPGDH), EC 4.2.1.46
   DTDPglucose -> DTDP-4-dehydro-6-deoxy-D-glucose + H2O  (cytosol)
   Genes: WP_062188779.1 or WP_062188912.1 or WP_062196166.1

49. DTDP-4-dehydrorhamnose 3,5-epimerase (TDPDRE), EC 5.1.3.13
   DTDP-4-dehydro-6-deoxy-D-glucose -> DTDP-4-dehydro-6-deoxy-L-mannose  (cytosol)
   Genes: WP_062188914.1

50. DTDP-4-dehydrorhamnose reductase (TDPDRR), EC 1.1.1.133
   DTDP-4-dehydro-6-deoxy-L-mannose + H+ + NADPH -> DTDP-L-rhamnose + NADP+  (cytosol)
   Genes: WP_062188783.1 or WP_062188908.1

51. Rhamnosyl transferase (UDCPRT)
   DTDP-L-rhamnose + Undecaprenyl diphosphate galactose -> DTDP + H+ + Undecaprenyl diphosphate galactose-rhamnose  (cytosol)

52. Mannosyl transferase (UDCPMT)
   GDP-D-mannose + Undecaprenyl diphosphate galactose-rhamnose -> GDP + H+ + Undecaprenyl diphosphate galactose-rhamnose-mannose  (cytosol)

53. UTP-glucose-1-phosphate uridylyltransferase (irreversible) (GALUi), EC 2.7.7.9
   D-Glucose 1-phosphate + H+ + UTP -> Diphosphate + UDPglucose  (cytosol)
   Genes: WP_084001580.1

54. UDPglucose 6-dehydrogenase (UDPGD), EC 1.1.1.22
   H2O + 2 NAD+ + UDPglucose -> 3 H+ + 2 NADH + UDP-D-glucuronate  (cytosol)
   Genes: WP_062194252.1 or WP_084001055.1

55. Glutamine-fructose-6-phosphate transaminase (GF6PTA), EC 2.6.1.16
   D-Fructose 6-phosphate + L-Glutamine -> D-Glucosamine 6-phosphate + L-Glutamate  (cytosol)
   Genes: WP_062191167.1 or WP_062195381.1

56. Phosphoglucosamine mutase (PGAMT), EC 5.4.2.10
   D-Glucosamine 1-phosphate <-> D-Glucosamine 6-phosphate  (cytosol)

57. Glutamate racemase (GLUR), EC 5.1.1.3
   D-Glutamate <-> L-Glutamate  (cytosol)
   Genes: WP_084001575.1

58. Myo-inositol 1-phosphatase (MI1PP), EC 3.1.3.25
   H2O + 1D-myo-Inositol 1-phosphate -> Myo-Inositol + Phosphate  (cytosol)
   Genes: WP_062188759.1 or WP_062195778.1

59. Murein polymerizing transglycosylase (MPTGex)
   2 Undecaprenyl-diphospho-N-acetylmuramoyl-(N-acetylglucosamine)-L-ala-D-glu-meso-2,6-diaminopimeloyl-D-ala-D-ala -> 2 H+ + Two linked disacharide pentapeptide murein units (uncrosslinked, middle of chain) + 2 Undecaprenyl diphosphate  (extracellular space)
   Genes: WP_062194457.1

60. Murein crosslinking transpeptidase 1A:(A2pm->D-ala) (periplasm) (MCTP1Aex)
   Two linked disacharide pentapeptide murein units (uncrosslinked, middle of chain) -> D-Alanine + Two disacharide linked murein units, pentapeptide crosslinked tetrapeptide (A2pm->D-ala) (middle of chain)  (extracellular space)
   Genes: WP_062194457.1

61. Murein crosslinking transpeptidase 1B:(A2pm->A2pm) (periplasm) (MCTP1Bex)
   Two linked disacharide pentapeptide murein units (uncrosslinked, middle of chain) -> D-Alanyl-D-alanine + Two disacharide linked murein units, pentapeptide corsslinked tripeptide (A2pm->A2pm) (middle of chain)  (extracellular space)
   Genes: WP_062194457.1

62. Murein polymerizing transglycosylase 2 (three linked units) (MPTG2ex)
   Two linked disacharide pentapeptide murein units (uncrosslinked, middle of chain) + Undecaprenyl-diphospho-N-acetylmuramoyl-(N-acetylglucosamine)-L-ala-D-glu-meso-2,6-diaminopimeloyl-D-ala-D-ala -> H+ + Three linked disacharide pentapeptide murein units (uncrosslinked, middle of chain) + Undecaprenyl diphosphate  (extracellular space)
   Genes: WP_062194457.1

63. Murein crosslinking transpeptidase 1A:(A2pm->D-ala) (periplasm) (MCTP2Aex)
   Three linked disacharide pentapeptide murein units (uncrosslinked, middle of chain) -> 2 D-Alanine + Three disacharide linked murein units (pentapeptide crosslinked tetrapeptide (A2pm->D-ala) tetrapeptide corsslinked tetrapeptide (A2pm->D-ala)) (middle of chain)  (extracellular space)
   Genes: WP_062194457.1

64. Undecaprenyl-diphosphatase (periplasm) (UDCPDPex)
   H2O + Undecaprenyl diphosphate -> H+ + Phosphate + Undecaprenyl phosphate  (extracellular space)
   Genes: WP_062193050.1

65. Undecaprenyl-diphosphatase (UDCPDP)
   H2O + Undecaprenyl diphosphate -> H+ + Phosphate + Undecaprenyl phosphate  (cytosol)
   Genes: WP_062193050.1

66. Undecaprenol-phosphate galactosephosphotransferase (UDCPGT)
   2 H+ + Undecaprenyl phosphate + UDPgalactose -> UMP + Undecaprenyl diphosphate galactose  (cytosol)

67. GDP-mannose phyrophosphatase (GDPMNP), EC 3.6.1.21
   GDP-D-mannose + H2O -> GMP + 2 H+ + D-Mannose 1-phosphate  (cytosol)

68. Mannose-1-phosphate guanylyltransferase (GDP) (MAN1PT2), EC 2.7.7.22
   GDP + H+ + D-Mannose 1-phosphate -> GDP-D-mannose + Phosphate  (cytosol)
   Genes: WP_062189034.1 or WP_084001123.1

Genes: WP_062188858.1, WP_062192816.1, WP_062196397.1, WP_062192580.1, WP_062196335.1, WP_062193564.1, WP_084001580.1, WP_062188778.1, WP_062188910.1, WP_062191167.1, WP_062195381.1, WP_084001575.1, WP_062189034.1, WP_084001123.1, WP_062194457.1, WP_062188759.1, WP_062195778.1, WP_062192795.1, WP_062188914.1, WP_062188783.1, WP_062188908.1, WP_062188779.1, WP_062188912.1, WP_062196166.1, WP_084001137.1, WP_062189600.1, WP_062189261.1, WP_084001331.1, WP_062192798.1, WP_062192808.1, WP_084001332.1, WP_062193050.1, WP_062194252.1, WP_084001055.1, WP_062192793.1